Gluconeogenesis in Neohortaea acidophila

Class: Carbohydrate biosynthesis. Proteins placed by automatic annotation (unreviewed entries).

Member: triose-phosphate isomerase (EC 5.3.1.1). Genes: BDY17DRAFT_320988 (A0A6A6Q1L6)
  D-glyceraldehyde 3-phosphate = dihydroxyacetone phosphate [RHEA:18585]
Member: phosphoenolpyruvate carboxykinase (ATP) (EC 4.1.1.49). Genes: BDY17DRAFT_293666 (A0A6A6Q0F0)
  oxaloacetate + ATP = phosphoenolpyruvate + ADP + CO2 [RHEA:18617]
Member: pyruvate carboxylase (EC 6.4.1.1). Genes: BDY17DRAFT_326568 (A0A6A6PL78)
  hydrogencarbonate + pyruvate + ATP = oxaloacetate + ADP + phosphate + H(+) [RHEA:20844]
